# ECM-receptor interaction - Oenanthe melanoleuca (Eastern black-eared wheatear)
KEGG pathway oma04512
Organism: Oenanthe melanoleuca (Eastern black-eared wheatear) (Eukaryotes > Animals > Birds > Passeriformes)
Derived from the reference map by orthology, which does not show that the pathway is active here.
Class: Environmental Information Processing > Signaling molecules and interaction

Interactions and regulation (reference wiring, genes placed by orthology)
COL1A2 group (COL1A2, COL2A1, COL4A5, COL4A6, COL4A3, COL4A2, COL4A1, COL4A4, COL6A3, COL6A2, COL6A1, COL9A1, COL9A3, COL9A2) activates the complex of ITGB1 + ITGA1.
LAMC1 group (LAMC1, LAMB1, LAMA1, LAMA2, LAMA3, LAMA5, LAMA4, LAMB2, LAMB3, LAMB4, LAMC2, LAMC3, 130258448 [LAMB2]) activates the complex of ITGB1 + ITGA1.
COL1A2 group activates the complex of ITGA2 + ITGB1.
LAMC1 group activates the complex of ITGA2 + ITGB1.
FN1 activates the complex of ITGA8 + ITGB1.
VTN activates the complex of ITGA8 + ITGB1.
TNR/TNC/130262702 [TN] activates the complex of ITGA8 + ITGB1.
The complex of NPNT + FREM2/FREM1 + FRAS1 activates the complex of ITGA8 + ITGB1.
VTN activates the complex of ITGAV + ITGB3.
FN1 activates the complex of ITGAV + ITGB3.
VWF activates the complex of ITGAV + ITGB3.
SPP1 activates the complex of ITGAV + ITGB3.
IBSP activates the complex of ITGAV + ITGB3.
130252613 [DMP1] activates the complex of ITGAV + ITGB3.
MEPE activates the complex of ITGAV + ITGB3.
COL1A2 group activates CD44.
CD44 is linked to Hyaluronic acid via Hyaluronic acid.
FN1 activates CD44.
LAMC1 group activates CD44.
COL1A2 group activates SDC1/SDC4.
FN1 activates SDC1/SDC4.
CHAD activates the complex of ITGA2 + ITGB1.
LAMC1 group activates the complex of ITGA3 + ITGB1.
RELN activates the complex of ITGA3 + ITGB1.
THBS1 group (THBS1, THBS2, THBS3, COMP, THBS4) activates the complex of ITGA3 + ITGB1.
COL1A2 group activates the complex of ITGA3 + ITGB1.
TNR/TNC/130262702 [TN] activates the complex of ITGA9 + ITGB1.
SPP1 activates the complex of ITGA9 + ITGB1.
COL1A2 group activates the complex of ITGA9 + ITGB1.
LAMC1 group activates the complex of ITGA9 + ITGB1.
TNR/TNC/130262702 [TN] activates the complex of ITGAV + ITGB3.
THBS1 group activates the complex of ITGAV + ITGB3.
VTN activates the complex of ITGA2B + ITGB3.
FN1 activates the complex of ITGA2B + ITGB3.
VWF activates the complex of ITGA2B + ITGB3.
THBS1 group activates the complex of ITGA2B + ITGB3.
THBS1 group activates SDC1/SDC4.
TNR/TNC/130262702 [TN] activates SDC1/SDC4.
LAMC1 group activates SV2B/SV2A/SV2C.
FN1 activates the complex of ITGA3 + ITGB1.
FN1 activates the complex of ITGA4 + ITGB1.
SPP1 activates the complex of ITGA4 + ITGB1.
COL1A2 group activates the complex of ITGA10 + ITGB1.
COL1A2 group activates the complex of ITGA11 + ITGB1.
FN1 activates the complex of ITGAV + ITGB1.
VTN activates the complex of ITGAV + ITGB5.
IBSP activates the complex of ITGAV + ITGB5.
SPP1 activates the complex of ITGAV + ITGB5.
FN1 activates the complex of ITGB6 + ITGAV.
THBS1 group activates CD36.
VWF activates the complex of GP9 + GP1BB + 130264477 [GP1BA] + 130256662 [GP5].
FN1 activates ITGB1.
LAMC1 group activates the complex of ITGA6 + ITGB1.
SPP1 activates the complex of ITGAV + ITGB1.
VTN activates the complex of ITGAV + ITGB1.
TNR/TNC/130262702 [TN] activates the complex of ITGB6 + ITGAV.
COL1A2 group activates the complex of ITGB8 + ITGAV.
FN1 activates the complex of ITGB8 + ITGAV.
LAMC1 group activates the complex of ITGB8 + ITGAV.
LAMC1 group activates DAG1.
AGRN activates DAG1.
HSPG2 activates DAG1.
THBS1 group activates CD47.
LAMC1 group activates ITGB1.
FN1 activates ITGA4.
VTN activates the complex of ITGB8 + ITGAV.
LAMC1 group activates the complex of ITGB4 + ITGA6.
HMMR is linked to Hyaluronic acid via Hyaluronic acid.

Genes
VWF (130263831): von Willebrand factor [K03900]
THBS2 (130251449): thrombospondin-2 [K04659]
THBS3 (130262692): thrombospondin-3 isoform X1 [K04659]
COMP (130264607): cartilage oligomeric matrix protein isoform X1 [K04659]
THBS4 (130264732): thrombospondin-4 [K04659]
LAMC1 (130255994): laminin, gamma 1 [K05635]
LAMB1 (130263354): laminin, beta 1 [K05636]
LAMA1 (130249379): laminin, alpha 1/2 [K05637]
LAMA2 (130251445): laminin, alpha 1/2 [K05637]
FN1 (130255380): LOW QUALITY PROTEIN: fibronectin [K05717]
ITGB1 (130249171): integrin beta-1 isoform X1 [K05719]
COL1A2 (130249333): collagen type I alpha [K06236]
COL4A5 (130253225): collagen type IV alpha [K06237]
COL4A6 (130253228): collagen type IV alpha [K06237]
COL4A3 (130256774): collagen type IV alpha [K06237]
COL4A2 (130256982): collagen type IV alpha [K06237]
COL4A1 (130256993): collagen type IV alpha [K06237]
COL4A4 (130257035): collagen type IV alpha [K06237]
COL6A3 (130255275): collagen type VI alpha [K06238]
COL6A2 (130255304): collagen type VI alpha [K06238]
COL6A1 (130255307): collagen type VI alpha [K06238]
LAMA3 (130249394): laminin, alpha 3/5 [K06240]
LAMA5 (130261532): laminin, alpha 3/5 [K06240]
LAMA4 (130250976): laminin, alpha 4 [K06241]
LAMB2 (130258447): laminin, beta 2 [K06243]
130258448: laminin, beta 2 [K06243]
LAMB3 (130263586): laminin, beta 3 [K06244]
LAMB4 (130263365): laminin, beta 4 [K06245]
LAMC2 (130255996): laminin, gamma 2 [K06246]
LAMC3 (130260180): laminin, gamma 3 [K06247]
CHAD (130260323): chondroadherin [K06248]
RELN (130266881): reelin [K06249; EC 3.4.21.-]
SPP1 (130252418): osteopontin [K06250]
VTN (130260762): vitronectin [K06251]
TNR (130256148): tenascin [K06252]
TNC (130260043): tenascin [K06252]
130262702: tenascin [K06252]
IBSP (130252808): integrin binding sialoprotein [K06253]
AGRN (130261847): agrin [K06254]
HSPG2 (130261624): basement membrane-specific heparan sulfate proteoglycan core protein [K06255]
CD44 (130253708): CD44 antigen isoform X1 [K06256]
SDC1 (130251254): syndecan-1 [K06257]
SV2B (130257554): MFS transporter, VNT family, synaptic vesicle glycoprotein 2 [K06258]
SV2A (130263396): MFS transporter, VNT family, synaptic vesicle glycoprotein 2 [K06258]
SV2C (130265585): MFS transporter, VNT family, synaptic vesicle glycoprotein 2 [K06258]
CD36 (130266865): platelet glycoprotein 4 [K06259]
130256662: platelet glycoprotein V-like [K06260]
130264477: LOW QUALITY PROTEIN: platelet glycoprotein Ib alpha chain-like [K06261]
GP1BB (130259585): platelet glycoprotein Ib beta chain [K06262]
GP9 (130258323): platelet glycoprotein IX [K06263]
DAG1 (130258173): dystroglycan 1 [K06265]
CD47 (130259497): leukocyte surface antigen CD47 isoform X1 [K06266]
HMMR (130258868): hyaluronan mediated motility receptor [K06267]
ITGA2B (130264097): integrin alpha-IIb [K06476]
ITGA1 (130265634): integrin alpha-1 [K06480]
ITGA2 (130264751): integrin alpha-2 [K06481]
ITGA3 (130264274): integrin alpha-3 [K06482]
ITGA4 (130255635): integrin alpha-4 [K06483]
ITGA6 (130255667): integrin alpha-6 isoform X1 [K06485]
ITGAV (130255503): integrin alpha-V [K06487]
ITGB3 (130264278): integrin beta-3 [K06493]
ITGB4 (130260628): integrin beta-4 isoform X1 [K06525]
ITGA8 (130249924): integrin alpha 8 [K06584]
ITGA9 (130249903): integrin alpha 9 [K06585]
ITGA10 (130263388): integrin alpha 10 [K06586]
ITGA11 (130257493): integrin alpha 11 [K06587]
ITGB5 (130255479): integrin beta-5 [K06588]
ITGB6 (130255622): integrin beta 6 [K06589]
ITGB8 (130249905): integrin beta 8 [K06591]
NPNT (130252730): nephronectin [K06824]
COL9A1 (130251085): collagen type IX alpha [K08131]
COL9A3 (130261451): collagen type IX alpha [K08131]
COL9A2 (130262347): collagen type IX alpha [K08131]
SDC4 (130261223): syndecan 4 [K16338]
THBS1 (130253813): thrombospondin-1 [K16857]
COL2A1 (130265835): collagen type II alpha [K19719]
130252613: dentin matrix acidic phosphoprotein 1 [K23328]
FRAS1 (130252705): extracelluar matrix protein FRAS1 [K23379]
FREM2 (130258496): FRAS1-related extracelluar matrix protein 1/2 [K23380]
FREM1 (130264987): FRAS1-related extracelluar matrix protein 1/2 [K23380]
MEPE (130252524): matrix extracellular phosphoglycoprotein [K26442]
